AMP biosynthesis via de novo pathway in Ectothiorhodospira magna

Class: Purine metabolism. Proteins placed by automatic annotation (unreviewed entries).

Sub-pathway: AMP from IMP
Step 1 of 2: adenylosuccinate synthase (EC 6.3.4.4). Genes: purA (SAMN05421693_13213, A0A1H9G3W0)
  IMP + L-aspartate + GTP = N(6)-(1,2-dicarboxyethyl)-AMP + GDP + phosphate + 2 H(+) [RHEA:15753]
Step 2 of 2: adenylosuccinate lyase (EC 4.3.2.2). Genes: SAMN05421693_10694 (A0A1H9AV36)
  N(6)-(1,2-dicarboxyethyl)-AMP = fumarate + AMP [RHEA:16853]
  (2S)-2-[5-amino-1-(5-phospho-beta-D-ribosyl)imidazole-4-carboxamido]succinate = 5-amino-1-(5-phospho-beta-D-ribosyl)imidazole-4-carboxamide + fumarate [RHEA:23920]
